Organism: Schrenkiella parvula
Source: MapMan bin assignment (PLAZA 5.0)

Genes assigned to this bin (11):
Sp4g09770, Sp4g09790, SpUn0012_0040, SpUn0012_0060, SpUn0093_0010, SpUn0093_0020, SpUn0105_0010, SpUn0105_0020, SpUn0122_0010, SpUn0154_0010, SpUn0154_0020

MapMan bin: RNA processing > mRNA silencing > miRNA pathway > DCL1-HYL1 miRNA biogenesis complex > component SERRATE
Identifier: 16.9.2.1.3
Parent bin: RNA processing > mRNA silencing > miRNA pathway > DCL1-HYL1 miRNA biogenesis complex
